Terpenoid backbone biosynthesis - Vibrio diabolicus
KEGG pathway vdb00900
Organism: Vibrio diabolicus (Prokaryotes > Bacteria > other Gammaproteobacteria > Vibrio)
Genes are placed on KEGG's reference pathway by orthology. The organism may not use every step.
Class: Metabolism > Metabolism of terpenoids and polyketides

Terpenoids, also known as isoprenoids, are a large class of natural products consisting of isoprene (C5) units. There are two biosynthetic pathways, the mevalonate pathway and the non-mevalonate pathway or the MEP/DOXP pathway, for the terpenoid building blocks: isopentenyl diphosphate (IPP) and dimethylallyl diphosphate (DMAPP). The action of prenyltransferases then generates higher-order building blocks: geranyl diphosphate (GPP), farsenyl diphosphate (FPP), and geranylgeranyl diphosphate (GGPP), which are the precursors of monoterpenoids (C10), sesquiterpenoids (C15), and diterpenoids (C20), respectively. Condensation of these building blocks gives rise to the precursors of sterols (C30) and carotenoids (C40). The MEP/DOXP pathway is absent in higher animals and fungi, but in green plants the MEP/DOXP and mevalonate pathways co-exist in separate cellular compartments. The MEP/DOXP pathway, operating in the plastids, is responsible for the formation of essential oil monoterpenes and linalyl acetate, some sesquiterpenes, diterpenes, and carotenoids and phytol. The mevalonate pathway, operating in the cytosol, gives rise to triterpenes, sterols, and most sesquiterpenes.

C5 isoprenoid biosynthesis, non-mevalonate pathway (module M00096, complete in this genome)
1. D-Glyceraldehyde 3-phosphate + Pyruvate <=> 1-Deoxy-D-xylulose 5-phosphate. Pyruvate + D-Glyceraldehyde 3-phosphate <=> 1-Deoxy-D-xylulose 5-phosphate + CO2 (R05636, EC 2.2.1.7). Catalysed by 1-deoxy-D-xylulose-5-phosphate synthase: AL552_11735.
2. 1-Deoxy-D-xylulose 5-phosphate => 2-C-Methyl-D-erythritol 4-phosphate. 2-C-Methyl-D-erythritol 4-phosphate + NADP+ <=> 1-Deoxy-D-xylulose 5-phosphate + NADPH + H+ (R05688, EC 1.1.1.267). Catalysed by 1-deoxy-D-xylulose-5-phosphate reductoisomerase: AL552_20150.
3. 2-C-Methyl-D-erythritol 4-phosphate => 4-(Cytidine 5'-diphospho)-2-C-methyl-D-erythritol. 2-C-Methyl-D-erythritol 4-phosphate + CTP <=> 4-(Cytidine 5'-diphospho)-2-C-methyl-D-erythritol + Diphosphate (R05633, EC 2.7.7.60). Catalysed by 2-C-methyl-D-erythritol 4-phosphate cytidylyltransferase: AL552_21490.
4. 4-(Cytidine 5'-diphospho)-2-C-methyl-D-erythritol => 2-Phospho-4-(cytidine 5'-diphospho)-2-C-methyl-D-erythritol. 4-(Cytidine 5'-diphospho)-2-C-methyl-D-erythritol + ATP <=> 2-Phospho-4-(cytidine 5'-diphospho)-2-C-methyl-D-erythritol + ADP (R05634, EC 2.7.1.148). Catalysed by 4-diphosphocytidyl-2-C-methyl-D-erythritol kinase: AL552_12100.
5. 2-Phospho-4-(cytidine 5'-diphospho)-2-C-methyl-D-erythritol => 2-C-Methyl-D-erythritol 2,4-cyclodiphosphate. 2-Phospho-4-(cytidine 5'-diphospho)-2-C-methyl-D-erythritol <=> 2-C-Methyl-D-erythritol 2,4-cyclodiphosphate + CMP (R05637, EC 4.6.1.12). Catalysed by 2-C-methyl-D-erythritol 2,4-cyclodiphosphate synthase: AL552_21485.
6. 2-C-Methyl-D-erythritol 2,4-cyclodiphosphate => 1-Hydroxy-2-methyl-2-butenyl 4-diphosphate. 2-C-Methyl-D-erythritol 2,4-cyclodiphosphate + 2 Reduced ferredoxin <=> 1-Hydroxy-2-methyl-2-butenyl 4-diphosphate + H2O + 2 Oxidized ferredoxin (R08689, EC 1.17.7.1). Catalysed by (E)-4-hydroxy-3-methylbut-2-enyl-diphosphate synthase: AL552_11390. Alternatively: 1-Hydroxy-2-methyl-2-butenyl 4-diphosphate + H2O + Oxidized flavodoxin <=> 2-C-Methyl-D-erythritol 2,4-cyclodiphosphate + Reduced flavodoxin (R10859, EC 1.17.7.3). Catalysed by (E)-4-hydroxy-3-methylbut-2-enyl-diphosphate synthase: AL552_11390.
7. 1-Hydroxy-2-methyl-2-butenyl 4-diphosphate => Isopentenyl diphosphate. 1-Hydroxy-2-methyl-2-butenyl 4-diphosphate + 2 Reduced ferredoxin + 2 H+ <=> Isopentenyl diphosphate + 2 Oxidized ferredoxin + H2O (R05884, EC 1.17.7.4). Catalysed by 4-hydroxy-3-methylbut-2-en-1-yl diphosphate reductase: AL552_10995.
8. Isopentenyl diphosphate <=> Dimethylallyl diphosphate (R01123, EC 5.3.3.2). Catalysed by isopentenyl-diphosphate Delta-isomerase: AL552_01890.

C10-C20 isoprenoid biosynthesis, bacteria (module M00364, complete in this genome)
1. Dimethylallyl diphosphate + Isopentenyl diphosphate => Geranyl diphosphate. Dimethylallyl diphosphate + Isopentenyl diphosphate <=> Diphosphate + Geranyl diphosphate (R01658, EC 2.5.1.1). Catalysed by farnesyl diphosphate synthase: AL552_11740.
2. Geranyl diphosphate + Isopentenyl diphosphate => trans,trans-Farnesyl diphosphate. Geranyl diphosphate + Isopentenyl diphosphate <=> Diphosphate + trans,trans-Farnesyl diphosphate (R02003, EC 2.5.1.10). Catalysed by farnesyl diphosphate synthase: AL552_11740.
3. trans,trans-Farnesyl diphosphate + Isopentenyl diphosphate => Geranylgeranyl diphosphate. Reaction R02061. No gene is listed for this step.

Further reactions
* Acetyl-CoA <=> Acetoacetyl-CoA. 2 Acetyl-CoA <=> CoA + Acetoacetyl-CoA (R00238, EC 2.3.1.9). Catalysed by acetyl-CoA C-acetyltransferase: AL552_00090, AL552_05395, AL552_05995.
* (S)-3-Hydroxy-3-methylglutaryl-CoA => (R)-Mevalonate. (R)-Mevalonate + CoA + 2 NADP+ <=> (S)-3-Hydroxy-3-methylglutaryl-CoA + 2 NADPH + 2 H+ (R02082, EC 1.1.1.34). Catalysed by hydroxymethylglutaryl-CoA reductase (NADPH): AL552_07475.
* trans-Anhydromevalonate 5-phosphate => Isopentenyl phosphate. trans-Anhydromevalonate 5-phosphate <=> Isopentenyl phosphate + CO2 (R12895, EC 4.1.1.126). Catalysed by flavin prenyltransferase: AL552_09985.
* 1-Hydroxy-2-methyl-2-butenyl 4-diphosphate => Dimethylallyl diphosphate. Dimethylallyl diphosphate + 2 Oxidized ferredoxin + H2O <=> 1-Hydroxy-2-methyl-2-butenyl 4-diphosphate + 2 Reduced ferredoxin + 2 H+ (R08210, EC 1.17.7.4). Catalysed by 4-hydroxy-3-methylbut-2-en-1-yl diphosphate reductase: AL552_10995.
* trans,trans-Farnesyl diphosphate => di-trans,poly-cis-Undecaprenyl diphosphate. trans,trans-Farnesyl diphosphate + 8 Isopentenyl diphosphate <=> di-trans,poly-cis-Undecaprenyl diphosphate + 8 Diphosphate (R06447, EC 2.5.1.31). Catalysed by undecaprenyl diphosphate synthase: AL552_20160.
* trans,trans-Farnesyl diphosphate => all-trans-Octaprenyl diphosphate. trans,trans-Farnesyl diphosphate + 5 Isopentenyl diphosphate <=> all-trans-Octaprenyl diphosphate + 5 Diphosphate (R09248, EC 2.5.1.90). Catalysed by octaprenyl-diphosphate synthase: AL552_10050.

Modules complete in this genome
* C10-C20 isoprenoid biosynthesis, bacteria (M00364)
* C5 isoprenoid biosynthesis, non-mevalonate pathway (M00096)
